Terpenoid biosynthesis in Aspergillus fijiensis CBS 313.89

Class: Secondary metabolite biosynthesis. Proteins placed by automatic annotation (unreviewed entries).

Member: 4-hydroxybenzoate polyprenyltransferase (EC 2.5.1.39). Genes: BO72DRAFT_473168 (A0A8G1RG56)
  an all-trans-polyprenyl diphosphate + 4-hydroxybenzoate = a 4-hydroxy-3-(all-trans-polyprenyl)benzoate + diphosphate [RHEA:44504]
Other members. Genes: BO72DRAFT_428940 (A0A8G1RTK3)
